Organism: Magnolia biondii
Source: MapMan bin assignment (PLAZA 5.0)

Genes assigned to this bin (1):
- MBI05_g43693_MAGBIO

MapMan bin: Carbohydrate metabolism > starch metabolism > degradation > hydrolysis and phosphorolysis > plastidial glucanotransferase (DPE1)
Identifier: 3.2.3.3.3
Parent bin: Carbohydrate metabolism > starch metabolism > degradation > hydrolysis and phosphorolysis
